Organism: Sequoiadendron giganteum
Source: MapMan bin assignment (PLAZA 5.0)

Genes assigned to this bin (7):
SEGI_41035, SEGI_32818, SEGI_19491, SEGI_29580, SEGI_13082, SEGI_14449, SEGI_27607

MapMan bin: Solute transport > primary active transport > P-type ATPase superfamily > P3 family > P3A-type proton-translocating ATPase (AHA)
Identifier: 24.1.2.3.1
Parent bin: Solute transport > primary active transport > P-type ATPase superfamily > P3 family
